Gut microbiome atlas model msp_1577, a genome-scale metabolic model of unclassified Clostridiales 5 (metagenomic species pangenome msp_1577): subsystems with one or two reactions
The model file names no subsystems; reactions are grouped by the subsystem or pathway that their identifiers have in BiGG, VMH, KEGG or MetaCyc, so a group may be only a fragment of its pathway.

- H2O + PPi → 2 Phosphate + 2 H+ in the cytosol. Pyrophosphate phosphohydrolase (EC 3.6.1.1), no gene assigned.
Subsystem: (aminomethyl)phosphonate degradation

- NAD + CoA + Pyruvate → NADH + CO2 + Acetyl-CoA in the cytosol. pyruvate:NAD+ 2-oxidoreductase (CoA-acetylating) (EC 1.2.4.1, 1.8.1.4, 2.3.1.12, 1.2.1.51), no gene assigned.
Subsystem: pyruvate fermentation to acetate and lactate I

- 2 O2- → O2 + H2O2 in the cytosol. Superoxide:superoxide oxidoreductase (EC 1.15.1.1), no gene assigned.
Subsystem: superoxide radicals degradation

- ATP + D-Glucose → ADP + D-glucose-6-phosphate in the cytosol. ATP:D-glucose 6-phosphotransferase (EC 2.7.1.1, 2.7.1.2), no gene assigned.
- H2O + Inositol 3-phosphate → Phosphate + H+ + L-Inositol in the cytosol. 1D-myo-Inositol 3-phosphate phosphahydrolase (EC 3.1.3.25), no gene assigned.
Subsystem: Streptomycin biosynthesis

- H2O + Glucose-1-phosphate → Phosphate + D-Glucose + H+ in the cytosol. D-Glucose-1-phosphate phosphohydrolase (EC 3.1.3.10), no gene assigned.
Subsystem: glucose and glucose-1-phosphate degradation

- HMG-CoA ⇌ Acetyl-CoA + Acetoacetate in the cytosol. (S)-3-Hydroxy-3-methylglutaryl-CoA acetoacetate-lyase (EC 4.1.3.4), no gene assigned.
- Succinyl-CoA + Acetoacetate ⇌ Succinate + Acetoacetyl-CoA in the cytosol. Succinyl-CoA:3-oxo-acid CoA-transferase (EC 2.8.3.5), no gene assigned.
Subsystem: Synthesis and degradation of ketone bodies

- H2O + GTP → Formate + H+ + 7,8-Dihydroneopterin 3'-triphosphate in the cytosol. GTP 7,8-8,9-dihydrolase (EC 3.5.4.16), no gene assigned.
Subsystem: superpathway of chorismate metabolism

- H2O + NAD + p-Hydroxybenzaldehyde → NADH + 2 H+ + 4-Hydroxybenzoate in the cytosol. 4-hydroxybenzaldehyde:NAD+ oxidoreductase (EC 1.2.1.28, 1.2.1.64, 1.2.1.67), no gene assigned.
Subsystem: Toluene degradation

- NADH + H+ + 5-Dehydrogluconate → NAD + GLCN in the cytosol. D-Gluconate:NAD+ 5-oxidoreductase (EC 1.1.1.69), no gene assigned.
- NADPH + H+ + 5-Dehydrogluconate → NADP + GLCN in the cytosol. D-Gluconate:NADP+ 5-oxidoreductase (EC 1.1.1.69), no gene assigned.
Subsystem: L-idonate degradation

- ATP + Sedoheptulose7-phosphate → ADP + Sedoheptulose 1,7-bisphosphate in the cytosol. ATP:Sedoheptulose 7-phosphate 1-phosphotransferase (EC 2.7.1.11), no gene assigned.
Subsystem: sedoheptulose bisphosphate bypass

- NADH + H+ + Cyclohexanone → NAD + Hexalin in the cytosol. cyclohexanol:NAD+ oxidoreductase (EC 1.1.1.90, 1.1.1.245), no gene assigned.
- H2O + 2-Oxepanone → H+ + 6-Hydroxyhexanoate in the cytosol. epsilon-Caprolactone lactonohydrolase (EC 3.1.1.17), no gene assigned.
Subsystem: Caprolactam degradation

- Pyruvate + L-Aspartate4-semialdehyde → 2 H2O + H+ + Dihydrodipicolinate in the cytosol. L-Aspartate-4-semialdehyde hydro-lyase (adding pyruvate and (EC 4.2.1.52), no gene assigned.
Subsystem: L-lysine biosynthesis I

- Succinyl-CoA + Itaconate ⇌ Succinate + Itaconyl-CoA in the cytosol. Succinyl-CoA:citramalate CoA-transferase (EC 2.8.3.7), no gene assigned.
Subsystem: C5-Branched dibasic acid metabolism

- NADH + H+ + D-Lactaldehyde → NAD + (R)-1,2-Propanediol in the cytosol. (R)-Propane-1,2-diol:NAD+ oxidoreductase (EC 1.1.1.77), no gene assigned.
Subsystem: methylglyoxal degradation VI

- L-Alanine + H+ + Pimeloyl-CoA → CoA + CO2 + 8-Amino-7-oxononanoate in the cytosol. 6-Carboxyhexanoyl-CoA:L-alanine C-carboxyhexanoyltransferase (EC 2.3.1.47), no gene assigned.
Subsystem: Biotin metabolism

- O-Acetyl-L-serine + Selenide ⇌ Acetate + H+ + Selenocysteine in the cytosol. O3-Acetyl-L-serine acetate-lyase (adding hydrogen sulfide) (EC 2.5.1.47), no gene assigned.
Subsystem: superpathway of seleno-compound metabolism

- H2O + Leukotriene C4 ⇌ L-Glutamate + LTD4 in the cytosol. (5-Glutamyl)-peptide:amino-acid 5-glutamyltransferase (EC 2.3.2.2), no gene assigned.
Subsystem: arachidonate metabolites biosynthesis

- H2O + NADP + 2,4-Diaminopentanoate ⇌ NADPH + NH3 + H+ + 2-Amino-4-oxopentanoate in the cytosol. D-threo-2,4-diaminopentanoate:NADP+ oxidoreductase(phosphorylating) (EC 1.2.1.12, 1.4.1.12), no gene assigned.
Subsystem: D-Arginine and D-ornithine metabolism

- H2O + UDP-3-O-(beta-hydroxymyristoyl)-N-acetylglucosamine → Acetate + UDP-3-O-(beta-hydroxymyristoyl)-D-glucosamine in the cytosol. UDP-3-O-acetylglucosamine deacetylase (EC 3.5.1.-), no gene assigned.
Subsystem: Lipopolysaccharide biosynthesis

- H2O + 3-Ketolactose → beta-D-Glucose + 3-Keto-beta-D-galactose in the cytosol. 3-Ketolactose galactohydrolase (EC 3.2.1.23), no gene assigned.
Subsystem: lactose degradation II

- H2O + 2-Hydroxy-6-oxo-octa-2,4-dienoate → H+ + Propionate + Oxopent-4-enoate in the cytosol. 2-Hydroxy-6-oxo-octa-2,4-dienoate acylhydrolase (EC 3.7.1.-), no gene assigned.
Subsystem: Ethylbenzene degradation

- NADPH + H+ + Acetoacetyl-CoA → NADP + 3-Hydroxybutanoyl-CoA in the cytosol. (S)-3-Hydroxybutanoyl-CoA:NADP+ oxidoreductase (EC 1.1.1.157), no gene assigned.
Subsystem: acetyl-CoA fermentation to butanoate II

- H2O + Crotonyl-CoA ⇌ 3-Hydroxybutanoyl-CoA in the cytosol. rxn03874 (EC 4.2.1.17), no gene assigned.
Subsystem: unsaturated, even numbered fatty acid beta-oxidation

- H2O + 2-Hydroxy-5-methyl-cis,cis-muconic semialdehyde → Formate + H+ + 2-Hydroxy-cis-hex-2,4-dienoate in the cytosol. 2-Hydroxy-5-methyl-cis,cis-muconic-semialdehyde formylhydrolase (EC 3.7.1.9), no gene assigned.
- NAD + CoA + Propanal → NADH + H+ + Propionyl-CoA in the cytosol. methylmalonate-semialdehyde dehydrogenase (propanol) (EC 1.2.1.27), no gene assigned.
Subsystem: Xylene degradation

- ribose-5-phosphate + Aminofructose 6-phosphate → Sedoheptulose7-phosphate + Iminoerythrose 4-phosphate in the cytosol. sedoheptulose-7-phosphate:D-glyceraldehyde-3-phosphate (EC 2.2.1.1), no gene assigned.
Subsystem: Biosynthesis of ansamycins

- FMN + (S)-4-Hydroxymandelate → FMNH2 + 4-Hydroxybenzoylformate in the cytosol. rxn04482, no gene assigned.
Subsystem: Biosynthesis of vancomycin group antibiotics

- NADH + H+ + 1-Naphthaldehyde → NAD + 1-Naphthalenemethanol in the cytosol. alcohol:NAD+ oxidoreductase (EC 1.1.1.1), no gene assigned.
- NADH + H+ + 2-Naphthaldehyde → NAD + (2-Naphthyl)methanol in the cytosol. alcohol:NAD+ oxidoreductase (EC 1.1.1.1), no gene assigned.
Subsystem: Naphthalene degradation

- S-Adenosyl-homocysteine + H+ + Precorrin 2 → S-Adenosyl-L-methionine + Precorrin 1 in the cytosol. S-adenosyl-L-methionine:precorrin-1 C-methyltransferase (EC 2.1.1.107), no gene assigned.
- S-Adenosyl-homocysteine + H+ + Precorrin 1 → S-Adenosyl-L-methionine + UroporphyrinogenIII in the cytosol. S-adenosyl-L-methionine:uroporphyrinogen-III C-methyltransferase (EC 2.1.1.107), no gene assigned.
Subsystem: adenosylcobalamin biosynthesis II (aerobic)

- Oxalate + Formyl-CoA ⇌ Formate + Oxalyl-CoA in the cytosol. formyl-CoA:oxalate CoA-transferase (EC 2.8.3.16), no gene assigned.
Subsystem: oxalate degradation II

- NAD + Tetrahydropteridine → NADH + H+ + Dihydropteridine in the cytosol. 5,6,7,8-tetrahydropteridine:NADH+ oxidoreductase (EC 1.5.1.34), no gene assigned.
- NADP + Tetrahydropteridine → NADPH + H+ + Dihydropteridine in the cytosol. 5,6,7,8-tetrahydropteridine:NADPH+ oxidoreductase (EC 1.5.1.34), no gene assigned.
Subsystem: tetrahydropteridine recycling

- ATP + CoA + H+ + Myristic acid → PPi + AMP + Myristoyl-CoA in the cytosol. fatty-acid--CoA ligase (tetradecanoate) (EC 6.2.1.3), no gene assigned.
Subsystem: long-chain fatty acid activation

- GDP-mannose + Dolichyl phosphate ⇌ GDP + Dolichyl phosphate D-mannose in the cytosol. GDPmannose:dolichyl-phosphate O-beta-D-mannosyltransferase (EC 2.4.1.83), no gene assigned.
Subsystem: N-Glycan biosynthesis

- NADPH + H+ + O-Alkylglycerone phosphate → NADP + 1-Alkyl-sn-glycero-3-phosphate in the cytosol. rxn06663 (EC 1.1.1.101), no gene assigned.
- Acyl-CoA + 1-Alkyl-sn-glycero-3-phosphate → CoA + 2-Acyl-1-alkyl-sn-glycero-3-phosphate in the cytosol. Acetyl-CoA:1-alkyl-sn-glycero-3-phosphate 2-O-acetyltransferase (EC 2.3.1.51), no gene assigned.
Subsystem: Ether lipid metabolism

- H2O + GM2 → N-Acetyl-D-chondrosamine + GM3 in the cytosol. N-Acetyl-D-galactosaminyl-(N-acetylneuraminyl)-D-galactosyl-D- (EC 3.2.1.52), no gene assigned.
Subsystem: Glycosphingolipid biosynthesis - ganglio series

- H2O + Penam → H+ + Penicilloic acid in the cytosol. Penicillin hydrolase (EC 3.5.2.6), no gene assigned.
Subsystem: Penicillin and cephalosporin biosynthesis

- 2 ATP + NH3 + H2CO3 → 2 ADP + Phosphate + H+ + Carbamoylphosphate in the cytosol. rxn07456 (EC 6.3.5.5), no gene assigned.
Subsystem: UREA CYCLE

- H2O + Ala-Ala ⇌ 2 D-Alanine in the cytosol. D-Ala-D-Ala dipeptidase (EC 3.4.13.22, 3.4.17.14), no gene assigned.
Subsystem: vancomycin resistance I

- H2O + L-Galactose 1-phosphate → Phosphate + H+ + L-Galactose in the cytosol. rxn07489 (EC 3.1.3.-), no gene assigned.
- H2O + L-Ascorbate 6-phosphate → 3-keto-L-gulonate-6-phosphate in the cytosol. L-ascorbate 6-phosphate lactonase (EC 3.1.1.-), no gene assigned.
Subsystem: Ascorbate and aldarate metabolism

- NADPH + H+ + 3-Oxostearoyl-CoA → NADP + 3-Hydroxystearoyl-CoA in the cytosol. rxn07573 (EC 1.1.1.-), no gene assigned.
Subsystem: Biosynthesis of unsaturated fatty acids

- PLCT + (E)-Cinnamoyl-CoA ⇌ (E)-Cinnamate + (R)-Phenyllactyl-CoA in the cytosol. (E)-cinnamoyl-CoA:(R)-phenyllactate CoA-transferase (EC 2.8.3.17), no gene assigned.
Subsystem: Tropane, piperidine and pyridine alkaloid biosynthesis

- H2O + (2E)-5-Methylhexa-2,4-dienoyl-CoA → 3-Hydroxy-5-methylhex-4-enoyl-CoA in the cytosol. 3-hydroxy-5-methylhex-4-enoyl-CoA hydro-lyase (EC 4.2.1.17), no gene assigned.
Subsystem: Geraniol degradation

- UDP-N-acetylglucosamine + Undecaprenylphosphate ⇌ UMP + Undecaprenyl diphospho N-acetyl-glucosamine in the cytosol. UDP-N-acetylglucosamine:undecaprenylphosphate N-acetylglucosamine -1-phosphate transferase (EC 2.7.8.33), no gene assigned.
Subsystem: enterobacterial common antigen biosynthesis

- NAD + CoA + 2-Oxoglutarate → NADH + CO2 + Succinyl-CoA in the cytosol. 2-Oxogluterate dehydrogenase (EC 1.2.4.2, 1.8.1.4, 2.3.1.61), no gene assigned.
Subsystem: superpathway of cytosolic glycolysis (plants), pyruvate dehydrogenase and TCA cycle

- Acetyl-CoA + Spermidine → CoA + H+ + N1-Acetylspermidine in the cytosol. Spermidine acetyltransferase (EC 2.3.1.57), no gene assigned.
Subsystem: spermine and spermidine degradation I

- Glycerol-3-phosphate + strcoa → CoA + 1-octadecanoyl-sn-glycerol 3-phosphate in the cytosol. stearoyl-glycerol-3-phosphate O-acyltransferase (EC 2.3.1.15), no gene assigned.
Subsystem: superpathway of phospholipid biosynthesis I (bacteria)

- H2O + Luteolin 7-O-[beta-D-glucuronosyl-(1->2)-beta-D-glucuronide]-4'-O-beta-D- glucuronide → Glucuronate + Luteolin 7-O-beta-D-diglucuronide in the cytosol. beta-D-glucuronoside glucuronosohydrolase (EC 3.2.1.31), no gene assigned.
Subsystem: Flavone and flavonol biosynthesis

- Leukotriene C4 + Amino acid ⇌ LTD4 + 5-L-Glutamyl amino acid in the cytosol. (5-Glutamyl)-peptide:amino-acid 5-glutamyltransferase (EC 2.3.2.2), no gene assigned.
Subsystem: Arachidonic acid metabolism

- NADPH + H+ + Retinal → NADP + Retinol in the cytosol. retinol: NADP+ oxidoreductase (EC 1.1.1.-, 1.1.1.300), no gene assigned.
Subsystem: Retinol metabolism

- Acetyl-CoA + Demethylphosphinothricin ⇌ CoA + N-Adpt in the cytosol. acetyl-CoA:demethylphosphinothricin N-acetyltransferase (EC 2.3.1.-, 2.3.1.183), no gene assigned.
Subsystem: Phosphonate and phosphinate metabolism

- H2O + O2 + S-Sulfanylglutathione → GSH + Sulfite in the cytosol. S-sulfanylglutathione:oxygen oxidoreductase (EC 1.13.11.18), no gene assigned.
Subsystem: sulfide oxidation III (persulfide dioxygenase)

- NAD + trans-3-Chloro-2-propene-1-ol ⇌ NADH + H+ + 3-Chloroallyl aldehyde in the cytosol. trans-3-Chloro-2-propene-1-ol:NAD+ oxidoreductase (EC 1.1.1.1), no gene assigned.
- NAD + cis-3-Chloro-2-propene-1-ol ⇌ NADH + H+ + cis-3-Chloroallyl aldehyde in the cytosol. cis-3-Chloro-2-propene-1-ol:NAD+ oxidoreductase (EC 1.1.1.1), no gene assigned.
Subsystem: Chloroalkane and chloroalkene degradation

- ADP [cytosol] + Phosphate [cytosol] + 4 H+ [extracellularC] → H2O [cytosol] + ATP [cytosol] + 3 H+ [cytosol]. ATP synthase (four protons for one ATP) (periplasm) (EC 3.6.3.14, 7.1.2.2), no gene assigned.
Subsystem: ATP biosynthesis

- ADP + Phosphate + Isovaleryl-CoA → ATP + CoA + Isovaleric acid in the cytosol. 4-Methyl-2-oxopentanoate:NAD+ oxidoreductase (EC 1.2.1.25), no gene assigned.
Subsystem: L-leucine degradation I